L-leucine degradation in Naegleria fowleri

Class: Amino-acid degradation. Proteins placed by automatic annotation (unreviewed entries).

Sub-pathway: (S)-3-hydroxy-3-methylglutaryl-CoA from 3-isovaleryl-CoA
Step 2 of 3: methylcrotonoyl-CoA carboxylase (EC 6.4.1.4). Genes: FDP41_010583 (A0A6A5CDB5)
  3-methylbut-2-enoyl-CoA + hydrogencarbonate + ATP = 3-methyl-(2E)-glutaconyl-CoA + ADP + phosphate + H(+) [RHEA:13589]
